A KEGG organism pathway
Organism: Neoundibacterium piscinae (Prokaryotes > Bacteria > Betaproteobacteria > Neoundibacterium)
Derived from the reference map by orthology, which does not show that the pathway is active here.

Genes
- EJG51_012465: MBOAT family protein [K19294]
- cysE (EJG51_004735): serine O-acetyltransferase [K00640; EC 2.3.1.30]
- EJG51_006215: serine acetyltransferase [K00640; EC 2.3.1.30]
- EJG51_006225: serine acetyltransferase [K00640; EC 2.3.1.30]

The pathway described above: Exopolysaccharide biosynthesis - Neoundibacterium piscinae
KEGG pathway upi00543
Class: Metabolism > Glycan biosynthesis and metabolism

Extracellular polysaccharides or exopolysaccharides (EPS) are diverse macromolecules synthesized by microorganisms and secreted into the surrounding environment. Major parts of biofilms for bacterial communities are formed by exopolysaccharides, such as colonic acid, alginate, Psl polysaccharide, poly-N-acetyl-glucosamine and vibrio polysaccharide. Other examples of EPSs include amylovoran and stewartan in plant-pathogenic bacteria, as well as industrially used xanthan.
